# Vesicle trafficking > Golgi-ER retrograde trafficking > Coat protein I (COPI) coatomer machinery > coat protein complex > cargo adaptor F-subcomplex > subunit zeta

Organism: Acer truncatum
Source: MapMan bin assignment (PLAZA 5.0)

Genes assigned to this bin (3):
- Atru.chr10.1371
- Atru.chr1.3784
- Atru.chr1.3788

Identifier: 22.2.1.1.4.4
Parent bin: Vesicle trafficking > Golgi-ER retrograde trafficking > Coat protein I (COPI) coatomer machinery > coat protein complex > cargo adaptor F-subcomplex
